Brassinosteroid biosynthesis - Phoenix dactylifera (date palm)
KEGG pathway pda00905
Organism: Phoenix dactylifera (date palm) (Eukaryotes > Plants > Monocots > Palm family)
The steps and any description are KEGG's general ones. This genome's genes are matched to them by orthology.
Class: Metabolism > Metabolism of terpenoids and polyketides

Brassinosteroids are a group of plant steroid hormones that regulate growth and development. More than fifty naturally occurring brassinosteroids have been identified in a wide range of plant species. The most abundant and widely occurring brassinosteroids are C28 steroids, and among them brassinolide (BL) is the most biologically active. Plants have multiple pathways for biosynthesis of BL, which are derived from the steroid biosynthetic pathway. Two pathways from campestanol to castasterone (CS), C6 oxidation and the late-C6 oxidation pathways, operate in many plants. Another branching pathway, the early-C22 oxidation pathway, was demonstrated using a brassinosteroid-deficient mutant of Arabidopsis thaliana. Recently, a new shortcut pathway from campesterol to 6-deoxotyphasterol was demonstrated by a functional analysis of cytochrome P450 monooxygenases responsible for brassinosteroid biosynthesis. Thus, at least four pathways are involved in the biosynthesis of CS, and CS is further metabolized to BL by lactonization of the B ring.

## Castasterone biosynthesis, plants, campesterol => castasterone (module M00371, complete in this genome)
1. Campesterol => 22alpha-Hydroxy-campesterol. Campesterol + Oxygen + [Reduced NADPH---hemoprotein reductase] <=> 22alpha-Hydroxy-campesterol + [Oxidized NADPH---hemoprotein reductase] + H2O (R07445, EC 1.14.14.178). Catalysed by steroid 22S-hydroxylase: DWF4 (103697967), 103704238, 103707598, 103707601, 120113249; steroid 22S-hydroxylase: CYP724A1 (103721661).
2. 22alpha-Hydroxy-campesterol => (22S)-22-Hydroxycampest-4-en-3-one. 22alpha-Hydroxy-campesterol + [Reduced NADPH---hemoprotein reductase] + Oxygen <=> (22S)-22-Hydroxycampest-4-en-3-one + [Oxidized NADPH---hemoprotein reductase] + 2 H2O (R07446, EC 1.14.19.79). Catalysed by 3beta,22alpha-dihydroxysteroid 3-dehydrogenase: CPD (103716536).
3. (22S)-22-Hydroxycampest-4-en-3-one => 22alpha-Hydroxy-5alpha-campestan-3-one. (22S)-22-Hydroxycampest-4-en-3-one + NADPH + H+ <=> 22alpha-Hydroxy-5alpha-campestan-3-one + NADP+ (R07447, EC 1.3.1.22). Catalysed by steroid 5-alpha-reductase: DET2 (103704073).
4. 22alpha-Hydroxy-5alpha-campestan-3-one => 3-Dehydro-6-deoxoteasterone. 22alpha-Hydroxy-5alpha-campestan-3-one + [Reduced NADPH---hemoprotein reductase] + Oxygen <=> 3-Dehydro-6-deoxoteasterone + [Oxidized NADPH---hemoprotein reductase] + H2O (R07791, EC 1.14.14.147). Catalysed by 3-epi-6-deoxocathasterone 23-monooxygenase: ROT3 (103723970); 3-epi-6-deoxocathasterone 23-monooxygenase: 103712873, 103718648.
5. 3-Dehydro-6-deoxoteasterone <=> 6-Deoxotyphasterol. Reaction R07473. No gene is listed for this step.
6. 6-Deoxotyphasterol => 6-Deoxocastasterone. 6-Deoxotyphasterol + NADPH + H+ + Oxygen <=> 6-Deoxocastasterone + NADP+ + H2O (R07474, EC 1.14.-.-). Catalysed by typhasterol/6-deoxotyphasterol 2alpha-hydroxylase: 103703407, 103709347, 120112372.
7. 6-Deoxocastasterone => 6alpha-Hydroxycastasterone. 6-Deoxocastasterone + Oxygen + [Reduced NADPH---hemoprotein reductase] <=> 6alpha-Hydroxycastasterone + H2O + [Oxidized NADPH---hemoprotein reductase] (R07450, EC 1.14.14.179). Catalysed by brassinosteroid 6-oxygenase: 103696100, 103704209, 103704493, 103722877.
8. 6alpha-Hydroxycastasterone => Castasterone. 6alpha-Hydroxycastasterone + Oxygen + [Reduced NADPH---hemoprotein reductase] <=> Castasterone + 2 H2O + [Oxidized NADPH---hemoprotein reductase] (R07451, EC 1.14.14.179). Catalysed by brassinosteroid 6-oxygenase: 103696100, 103704209, 103704493, 103722877.

## Further reactions
* Campest-4-en-3-one => 5alpha-Campestan-3-one. Campest-4-en-3-one + NADPH + H+ <=> 5alpha-Campestan-3-one + NADP+ (R07429, EC 1.3.1.22). Catalysed by steroid 5-alpha-reductase: DET2.
* 5alpha-Campestan-3-one => 22alpha-Hydroxy-5alpha-campestan-3-one. 5alpha-Campestan-3-one + Oxygen + [Reduced NADPH---hemoprotein reductase] <=> 22alpha-Hydroxy-5alpha-campestan-3-one + [Oxidized NADPH---hemoprotein reductase] + H2O (R07453, EC 1.14.14.178). Catalysed by steroid 22S-hydroxylase: DWF4, 103704238, 103707598, 103707601, 120113249; steroid 22S-hydroxylase: CYP724A1.
* 6-Deoxocathasterone => 6-Deoxoteasterone. 6-Deoxocathasterone + Oxygen <=> 6-Deoxoteasterone + H2O (R07448, EC 1.14.-.-). Catalysed by 3-epi-6-deoxocathasterone 23-monooxygenase: ROT3; 3-epi-6-deoxocathasterone 23-monooxygenase: 103712873, 103718648.
* 3-Dehydro-6-deoxoteasterone => 3-Dehydroteasterone. 3-Dehydro-6-deoxoteasterone + 2 Oxygen + 2 [Reduced NADPH---hemoprotein reductase] <=> 3-Dehydroteasterone + 3 H2O + 2 [Oxidized NADPH---hemoprotein reductase] (R07457, EC 1.14.14.179). Catalysed by brassinosteroid 6-oxygenase: 103696100, 103704209, 103704493, 103722877.
* Typhasterol => Castasterone. Typhasterol + NADPH + H+ + Oxygen <=> Castasterone + NADP+ + H2O (R07470, EC 1.14.-.-). Catalysed by typhasterol/6-deoxotyphasterol 2alpha-hydroxylase: 103703407, 103709347, 120112372.
* Brassinolide <=> 26-Hydroxybrassinolide (R09762, EC 1.14.-.-). Catalysed by PHYB activation tagged suppressor 1: 103705448, 103708830.
* Castasterone <=> 26-Hydroxycastasterone (R09761, EC 1.14.-.-). Catalysed by PHYB activation tagged suppressor 1: 103705448, 103708830.
* 6-Deoxoteasterone => Teasterone. 6-Deoxoteasterone + 2 Oxygen + 2 [Reduced NADPH---hemoprotein reductase] <=> Teasterone + 3 H2O + 2 [Oxidized NADPH---hemoprotein reductase] (R07455, EC 1.14.14.179). Catalysed by brassinosteroid 6-oxygenase: 103696100, 103704209, 103704493, 103722877.
* 6-Deoxoteasterone <=> 3-Dehydro-6-deoxoteasterone. 6-Deoxoteasterone + [Reduced NADPH---hemoprotein reductase] + Oxygen <=> 3-Dehydro-6-deoxoteasterone + [Oxidized NADPH---hemoprotein reductase] + 2 H2O (R12965, EC 1.14.19.79). Catalysed by 3beta,22alpha-dihydroxysteroid 3-dehydrogenase: CPD.
* 3-epi-6-Deoxocathasterone => 6-Deoxotyphasterol. 3-epi-6-Deoxocathasterone + [Reduced NADPH---hemoprotein reductase] + Oxygen <=> 6-Deoxotyphasterol + [Oxidized NADPH---hemoprotein reductase] + H2O (R07792, EC 1.14.14.147). Catalysed by 3-epi-6-deoxocathasterone 23-monooxygenase: ROT3; 3-epi-6-deoxocathasterone 23-monooxygenase: 103712873, 103718648.
* 6-Deoxotyphasterol => Typhasterol. 6-Deoxotyphasterol + 2 Oxygen + 2 [Reduced NADPH---hemoprotein reductase] <=> Typhasterol + 3 H2O + 2 [Oxidized NADPH---hemoprotein reductase] (R07458, EC 1.14.14.179). Catalysed by brassinosteroid 6-oxygenase: 103696100, 103704209, 103704493, 103722877.
* Campestanol => 6-Deoxocathasterone. Campestanol + Oxygen + [Reduced NADPH---hemoprotein reductase] <=> 6-Deoxocathasterone + [Oxidized NADPH---hemoprotein reductase] + H2O (R07454, EC 1.14.14.178). Catalysed by steroid 22S-hydroxylase: DWF4, 103704238, 103707598, 103707601, 120113249; steroid 22S-hydroxylase: CYP724A1.
* 6-Oxocampestanol => Cathasterone. 6-Oxocampestanol + Oxygen + NADPH <=> Cathasterone + NADP+ + H2O (R07430, EC 1.14.13.-). Catalysed by steroid 22S-hydroxylase: DWF4, 103704238, 103707598, 103707601, 120113249.
* Cathasterone => Teasterone. Cathasterone + Oxygen + Reduced acceptor <=> Teasterone + H2O + Acceptor (R07431, EC 1.14.-.-). Catalysed by 3-epi-6-deoxocathasterone 23-monooxygenase: ROT3; 3-epi-6-deoxocathasterone 23-monooxygenase: 103712873, 103718648.
* Campest-4-en-3-one => (22S)-22-Hydroxycampest-4-en-3-one. Campest-4-en-3-one + Oxygen + [Reduced NADPH---hemoprotein reductase] <=> (22S)-22-Hydroxycampest-4-en-3-one + [Oxidized NADPH---hemoprotein reductase] + H2O (R07452, EC 1.14.14.178). Catalysed by steroid 22S-hydroxylase: DWF4, 103704238, 103707598, 103707601, 120113249; steroid 22S-hydroxylase: CYP724A1.
* (22S)-22-Hydroxycampest-4-en-3-one => (22R,23R)-22,23-Dihydroxy-campest-4-en-3-one. (22S)-22-Hydroxycampest-4-en-3-one + [Reduced NADPH---hemoprotein reductase] + Oxygen <=> (22R,23R)-22,23-Dihydroxy-campest-4-en-3-one + [Oxidized NADPH---hemoprotein reductase] + H2O (R07787, EC 1.14.14.147). Catalysed by 3-epi-6-deoxocathasterone 23-monooxygenase: ROT3; 3-epi-6-deoxocathasterone 23-monooxygenase: 103712873, 103718648.
* 22alpha-Hydroxy-campesterol => (22R,23R)-22,23-Dihydroxycampesterol. 22alpha-Hydroxy-campesterol + [Reduced NADPH---hemoprotein reductase] + Oxygen <=> (22R,23R)-22,23-Dihydroxycampesterol + [Oxidized NADPH---hemoprotein reductase] + H2O (R07786, EC 1.14.14.147). Catalysed by 3-epi-6-deoxocathasterone 23-monooxygenase: ROT3; 3-epi-6-deoxocathasterone 23-monooxygenase: 103712873, 103718648.

## Compounds on the reference map, across all species
Campesterol; Brassinolide; Campest-4-en-3beta-ol; Campest-4-en-3-one; 5alpha-Campestan-3-one; Campestanol; 6alpha-Hydroxycampestanol; 6-Oxocampestanol; Cathasterone; Teasterone; 3-Dehydroteasterone; Typhasterol; Castasterone; 22alpha-Hydroxy-campesterol; (22S)-22-Hydroxycampest-4-en-3-one; 22alpha-Hydroxy-5alpha-campestan-3-one; 6-Deoxocathasterone; 6-Deoxoteasterone; 3-Dehydro-6-deoxoteasterone; 6-Deoxotyphasterol; 6-Deoxocastasterone; 6alpha-Hydroxycastasterone; 3-epi-6-Deoxocathasterone; (22R,23R)-22,23-Dihydroxycampesterol; (22R,23R)-22,23-Dihydroxy-campest-4-en-3-one; 7-Oxateasterone; 7-Oxatyphasterol; 26-Hydroxycastasterone; 26-Hydroxybrassinolide

## Modules complete in this genome
* Castasterone biosynthesis, plants, campesterol => castasterone (M00371)

## Related pathways
* Steroid biosynthesis
